# mRNA surveillance pathway - Tarenaya hassleriana (spider flower)
KEGG pathway thj03015
Organism: Tarenaya hassleriana (spider flower) (Eukaryotes > Plants > Eudicots > Caper family)
Derived from the reference map by orthology, which does not show that the pathway is active here.
Class: Genetic Information Processing > Translation

The mRNA surveillance pathway is a quality control mechanism that detects and degrades abnormal mRNAs. These pathways include nonsense-mediated mRNA decay (NMD), nonstop mRNA decay (NSD), and no-go decay (NGD). NMD is a mechanism that eliminates mRNAs containing premature translation-termination codons (PTCs). In vertebrates, PTCs trigger efficient NMD when located upstream of an exon junction complex (EJC). Upf3, together with Upf1 and Upf2, may signal the presence of the PTC to the 5'end of the transcript, resulting in decapping and rapid exonucleolytic digestion of the mRNA. In the NSD pathway, which targets mRNAs lacking termination codons, the ribosome is believed to translate through the 3' untranslated region and stall at the end of the poly(A) tail. NSD involves an eRF3-like protein, Ski7p, which is hypothesized to bind the empty A site of the ribosome and recruit the exosome to degrade the mRNA from the 3' end. NGD targets mRNAs with stalls in translation elongation for endonucleolytic cleavage in a process involving the Dom34 and Hbs1 proteins.

## Interactions and regulation (reference wiring, genes placed by orthology)
  104800443 [NCBP1] binds 104801162 [NCBP2] and 104798343 [UPF1]/104806689 [UPF1].
  104800254 [NUDT21] group (104800254 [NUDT21], 104811985 [NUDT21], 104820017 [NUDT21], 104827596 [NUDT21], 104825098 [NUDT21]) binds 104813448 [CPSF6_7] group (104813448 [CPSF6_7], 104825680 [CPSF6_7], 104824017 [CPSF6_7], 104818108 [CPSF6_7]).
  104811064 [CLP1] binds 104805097 [PCF11] group (104805097 [PCF11], 104812944 [PCF11], 104822429 [PCF11], 104824534 [PCF11]).
  The complex of 104819173 [CPSF3] + 104821393 [CPSF2] + 104825074 [CPSF1] + 104798605 [CPSF4]/104811338 [CPSF4]/104824416 [CPSF4] binds the complex of 104826724 [PFS2]/104819128 [PFS2] + 104821325 [WDR82]/104822400 [WDR82] + 104809362 [PPP1C] group (104809362 [PPP1C], 104810065 [PPP1C], 104802792 [PPP1C], 104810749 [PPP1C], 104815772 [PPP1C], 104826079 [PPP1C], 104823766 [PPP1C], 104815993 [PPP1C], 104814760 [PPP1C], 104814889 [PPP1C], 104818727 [PPP1C], 104821300 [PPP1C], 104813029 [PPP1C]) + 104812146 [SSU72].
  104799842 [SYMPK]/104825811 [SYMPK]/104816196 [SYMPK] binds the complex of 104818519 [CSTF1] + 104800099 [CSTF2]/104800222 [CSTF2] + 104812205 [CSTF3].
  104808854 [MSI] group (104808854 [MSI], 104806733 [MSI], 104808655 [MSI], 104807586 [MSI], 104801074 [MSI], 104802622 [MSI], 104816766 [MSI], 104813442 [MSI], 104826617 [MSI], 104817697 [MSI], 104812800 [MSI], 104826659 [MSI], 104811651 [MSI]) binds 104798793 [PABPC] group (104798793 [PABPC], 104800094 [PABPC], 104804379 [PABPC], 104804545 [PABPC], 104810539 [PABPC], 104807261 [PABPC], 104807595 [PABPC], 104823023 [PABPC], 104817957 [PABPC], 104825367 [PABPC], 104820493 [PABPC], 104814171 [PABPC], 104827503 [PABPC]).
  104807188 [ETF1] group (104807188 [ETF1], 104799994 [ETF1], 104805291 [ETF1], 104807998 [ETF1]) binds the complex of 104798343 [UPF1]/104806689 [UPF1] + 104809987 [UPF2] + 104806760 [UPF3]/104815973 [UPF3].
  The complex of 104798343 [UPF1]/104806689 [UPF1] + 104809987 [UPF2] + 104806760 [UPF3]/104815973 [UPF3] binds 104813913 [ERF3]/104812160 [ERF3].
  104813913 [ERF3]/104812160 [ERF3] binds 104798793 [PABPC] group.
  104807342 [SMG1] binds 104802239 [PPP2C] group (104802239 [PPP2C], 104802782 [PPP2C], 104808798 [PPP2C], 104822943 [PPP2C], 104821037 [PPP2C], 104819719 [PPP2C], 104822079 [PPP2C], 104805249 [PPP2R1], 104821949 [PPP2R1], 104824034 [PPP2R1], 104805916 [PPP2R2], 104798709 [PPP2R2], 104812210 [PPP2R2], 104813945 [PPP2R2], 104817931 [PPP2R2], 104801146 [PPP2R3], 104805784 [PPP2R3], 104801728 [PPP2R3], 104802847 [PPP2R3], 104821241 [PPP2R3], 104818847 [PPP2R3], 104807730 [PPP2R5], 104809975 [PPP2R5], 104809018 [PPP2R5], 104826920 [PPP2R5], 104812226 [PPP2R5], 104816360 [PPP2R5], 104820217 [PPP2R5], 104815041 [PPP2R5], 104821755 [PPP2R5], 104824020 [PPP2R5], 104824023 [PPP2R5], 104825528 [PPP2R5]) and 104799125 [SMG7]/104811190 [SMG7].
  104807342 [SMG1] activates 104798343 [UPF1]/104806689 [UPF1] by phosphorylation and binding.
  104799125 [SMG7]/104811190 [SMG7] binds 104798343 [UPF1]/104806689 [UPF1].
  104803321 [HBS1]/104814967 [HBS1] binds 104821795 [PELO].

## Genes
  104800443: nuclear cap-binding protein subunit 1 [K12882]
  104801162: nuclear cap-binding protein subunit 2 isoform X1 [K12883]
  104806760: regulator of nonsense transcripts UPF3-like isoform X1 [K14328]
  104815973: regulator of nonsense transcripts UPF3-like isoform X1 [K14328]
  104817916: RNA-binding protein 8A-B-like [K12876]
  104816872: RNA-binding protein 8A-B isoform X1 [K12876]
  104811180: RNA-binding protein 8A-B-like [K12876]
  104801496: protein mago nashi homolog [K12877]
  104816996: protein mago nashi homolog [K12877]
  104814107: LOW QUALITY PROTEIN: protein mago nashi homolog [K12877]
  104826525: DEAD-box ATP-dependent RNA helicase 2 [K13025; EC 5.6.2.7]
  104815234: LOW QUALITY PROTEIN: DEAD-box ATP-dependent RNA helicase 2-like [K13025; EC 5.6.2.7]
  104802003: histone deacetylase complex subunit SAP18 [K14324]
  104805935: pinin [K13114]
  104807709: apoptotic chromatin condensation inducer in the nucleus isoform X1 [K12875]
  104824862: apoptotic chromatin condensation inducer in the nucleus-like [K12875]
  104813616: serine/arginine-rich splicing factor SR45-like isoform X1 [K14325]
  104827008: THO complex subunit 4B-like [K12881]
  104822306: THO complex subunit 4D isoform X1 [K12881]
  104823255: LOW QUALITY PROTEIN: THO complex subunit 4B-like [K12881]
  104823841: THO complex subunit 4D-like [K12881]
  104816286: THO complex subunit 4B [K12881]
  104805142: DEAD-box ATP-dependent RNA helicase 38 [K18655; EC 5.6.2.7]
  104805269: protein GLE1 isoform X1 [K18723]
  104799232: DEAD-box ATP-dependent RNA helicase 56 [K12812; EC 5.6.2.7]
  104798662: DEAD-box ATP-dependent RNA helicase 56-like [K12812; EC 5.6.2.7]
  104825180: DEAD-box ATP-dependent RNA helicase 56-like [K12812; EC 5.6.2.7]
  104809537: partner of Y14 and mago [K14294]
  104800686: serine/arginine repetitive matrix protein 1 isoform X1 [K13171]
  104816222: mRNA-capping enzyme isoform X1 [K13917; EC 2.7.7.50, 3.6.1.74]
  104823280: mRNA-capping enzyme-like isoform X1 [K13917; EC 2.7.7.50, 3.6.1.74]
  104827039: mRNA-capping enzyme-like isoform X1 [K13917; EC 2.7.7.50, 3.6.1.74]
  104806007: mRNA cap guanine-N7 methyltransferase 2 [K00565; EC 2.1.1.56]
  104817889: mRNA cap guanine-N7 methyltransferase 1 [K00565; EC 2.1.1.56]
  104814919: transcription initiation factor TFIID subunit 15b [K13098]
  104801673: polyadenylate-binding protein 3 [K14396]
  104798864: polyadenylate-binding protein 2 isoform X1 [K14396]
  104814766: polyadenylate-binding protein 2-like isoform X1 [K14396]
  104825048: polyadenylate-binding protein 1-like [K14396]
  104811544: polyadenylate-binding protein 1 [K14396]
  104800254: pre-mRNA cleavage factor Im 25 kDa subunit 2 [K14397]
  104811985: pre-mRNA cleavage factor Im 25 kDa subunit 2-like [K14397]
  104820017: pre-mRNA cleavage factor Im 25 kDa subunit 1 [K14397]
  104827596: pre-mRNA cleavage factor Im 25 kDa subunit 2-like [K14397]
  104825098: pre-mRNA cleavage factor Im 25 kDa subunit 2-like [K14397]
  104813448: cleavage and polyadenylation specificity factor subunit 6-like [K14398]
  104825680: RNA-binding motif protein, X-linked-like-2 [K14398]
  104824017: cleavage and polyadenylation specificity factor subunit CG7185-like [K14398]
  104818108: spidroin-1-like [K14398]
  104803745: nuclear poly(A) polymerase 4 isoform X1 [K14376; EC 2.7.7.19]
  104803802: nuclear poly(A) polymerase 4-like isoform X1 [K14376; EC 2.7.7.19]
  104811261: nuclear poly(A) polymerase 4-like [K14376; EC 2.7.7.19]
  104818875: nuclear poly(A) polymerase 3 [K14376; EC 2.7.7.19]
  104812155: nuclear poly(A) polymerase 1 isoform X1 [K14376; EC 2.7.7.19]
  104811064: protein CLP1 homolog isoform X1 [K14399; EC 2.7.1.78]
  104805097: polyadenylation and cleavage factor homolog 4-like [K14400]
  104812944: polyadenylation and cleavage factor homolog 4 isoform X1 [K14400]
  104822429: polyadenylation and cleavage factor homolog 1-like [K14400]
  104824534: polyadenylation and cleavage factor homolog 4 [K14400]
  104825074: cleavage and polyadenylation specificity factor subunit 1 [K14401]
  104821393: cleavage and polyadenylation specificity factor subunit 2 isoform X1 [K14402]
  104819173: cleavage and polyadenylation specificity factor subunit 3-I [K14403; EC 3.1.27.-]
  104798605: 30-kDa cleavage and polyadenylation specificity factor 30 [K14404]
  104811338: putative uncharacterized protein DDB_G0274405 [K14404]
  104824416: uncharacterized protein LOC104824416 [K14404]
  104826724: flowering time control protein FY-like [K15542]
  104819128: flowering time control protein FY-like [K15542]
  104821325: WD repeat-containing protein 82-B isoform X1 [K14962]
  104822400: WD repeat-containing protein 82 [K14962]
  104809362: LOW QUALITY PROTEIN: serine/threonine-protein phosphatase PP1 isozyme 3 [K06269; EC 3.1.3.16]
  104810065: serine/threonine-protein phosphatase PP1 isozyme 4 [K06269; EC 3.1.3.16]
  104802792: serine/threonine-protein phosphatase PP1 isozyme 9 [K06269; EC 3.1.3.16]
  104810749: serine/threonine-protein phosphatase PP1 isozyme 2 [K06269; EC 3.1.3.16]
  104815772: serine/threonine-protein phosphatase PP1 isozyme 1 [K06269; EC 3.1.3.16]
  104826079: serine/threonine-protein phosphatase PP1 isozyme 7 [K06269; EC 3.1.3.16]
  104823766: serine/threonine-protein phosphatase PP1-like [K06269; EC 3.1.3.16]
  104815993: serine/threonine-protein phosphatase PP1 isozyme 7-like isoform X1 [K06269; EC 3.1.3.16]
  104814760: serine/threonine-protein phosphatase PP1 isozyme 6-like isoform X1 [K06269; EC 3.1.3.16]
  104814889: serine/threonine-protein phosphatase PP1 isozyme 2-like [K06269; EC 3.1.3.16]
  104818727: serine/threonine-protein phosphatase PP1 isozyme 9 isoform X1 [K06269; EC 3.1.3.16]
  104821300: serine/threonine-protein phosphatase PP1-like [K06269; EC 3.1.3.16]
  104813029: serine/threonine-protein phosphatase PP1 isozyme 6 [K06269; EC 3.1.3.16]
  104812146: RNA polymerase II subunit A C-terminal domain phosphatase SSU72 [K15544; EC 3.1.3.16]
  104818519: LOW QUALITY PROTEIN: cleavage stimulation factor subunit 50 [K14406]
  104800099: cleavage stimulating factor 64 [K14407]
  104800222: cleavage stimulating factor 64-like [K14407]
  104812205: cleavage stimulation factor subunit 77 [K14408]
  104799842: uncharacterized protein LOC104799842 isoform X1 [K06100]
  104825811: uncharacterized protein LOC104825811 [K06100]
  104816196: uncharacterized protein LOC104816196 isoform X1 [K06100]
  104808854: heterogeneous nuclear ribonucleoprotein 1-like [K14411]
  104806733: heterogeneous nuclear ribonucleoprotein 1 [K14411]
  104808655: heterogeneous nuclear ribonucleoprotein 1 [K14411]
  104807586: RNA-binding protein Musashi homolog 2 [K14411]
  104801074: heterogeneous nuclear ribonucleoprotein 1 [K14411]
  104802622: heterogeneous nuclear ribonucleoprotein 1 [K14411]
  104816766: RNA-binding protein 1 [K14411]
  104813442: heterogeneous nuclear ribonucleoprotein 1-like [K14411]
  104826617: heterogeneous nuclear ribonucleoprotein 1-like [K14411]
  104817697: heterogeneous nuclear ribonucleoprotein 1-like isoform X1 [K14411]
  104812800: heterogeneous nuclear ribonucleoprotein 1-like [K14411]
  104826659: heterogeneous nuclear ribonucleoprotein 1 [K14411]
  104811651: heterogeneous nuclear ribonucleoprotein 1 isoform X1 [K14411]
  104798793: polyadenylate-binding protein 8-like [K13126]
  104800094: polyadenylate-binding protein 3 isoform X1 [K13126]
  104804379: polyadenylate-binding protein 2-like [K13126]
  104804545: polyadenylate-binding protein 4-like [K13126]
  104810539: polyadenylate-binding protein 6-like [K13126]
  104807261: LOW QUALITY PROTEIN: polyadenylate-binding protein 2 [K13126]
  104807595: polyadenylate-binding protein 4 [K13126]
  104823023: 30S ribosomal protein 2, chloroplastic [K13126]
  104817957: polyadenylate-binding protein 6 [K13126]
  104825367: polyadenylate-binding protein 8 isoform X2 [K13126]
  104820493: polyadenylate-binding protein 8-like isoform X1 [K13126]
  104814171: polyadenylate-binding protein 2-like [K13126]
  104827503: polyadenylate-binding protein 7 isoform X1 [K13126]
  104807188: eukaryotic peptide chain release factor subunit 1-1 [K03265]
  104799994: eukaryotic peptide chain release factor subunit 1-1-like [K03265]
  104805291: eukaryotic peptide chain release factor subunit 1-3 [K03265]
  104807998: eukaryotic peptide chain release factor subunit 1-1-like [K03265]
  104813913: eukaryotic peptide chain release factor GTP-binding subunit ERF3A [K03267]
  104812160: eukaryotic peptide chain release factor GTP-binding subunit ERF3A-like [K03267]
  104798343: regulator of nonsense transcripts 1 homolog isoform X1 [K14326; EC 5.6.2.5, 5.6.2.3]
  104806689: regulator of nonsense transcripts 1 homolog isoform X1 [K14326; EC 5.6.2.5, 5.6.2.3]
  104809987: regulator of nonsense transcripts UPF2 [K14327]
  104807342: uncharacterized protein LOC104807342 [K08873; EC 2.7.11.1]
  104799125: protein SMG7-like [K14409]
  104811190: protein SMG7 [K14409]
  104802239: serine/threonine-protein phosphatase PP2A-3 catalytic subunit [K04382; EC 3.1.3.16]
  104802782: serine/threonine-protein phosphatase PP2A-3 catalytic subunit [K04382; EC 3.1.3.16]
  104808798: serine/threonine-protein phosphatase PP2A-2 catalytic subunit-like isoform X1 [K04382; EC 3.1.3.16]
  104822943: serine/threonine-protein phosphatase PP2A-2 catalytic subunit-like [K04382; EC 3.1.3.16]
  104821037: serine/threonine-protein phosphatase PP2A-3 catalytic subunit isoform X1 [K04382; EC 3.1.3.16]
  104819719: serine/threonine-protein phosphatase PP2A-2 catalytic subunit isoform X1 [K04382; EC 3.1.3.16]
  104822079: serine/threonine-protein phosphatase PP2A-2 catalytic subunit-like [K04382; EC 3.1.3.16]
  104805249: serine/threonine-protein phosphatase 2A 65 kDa regulatory subunit A beta isoform [K03456]
  104821949: serine/threonine-protein phosphatase 2A 65 kDa regulatory subunit A alpha isoform [K03456]
  104824034: serine/threonine-protein phosphatase 2A 65 kDa regulatory subunit A beta isoform-like [K03456]
  104805916: serine/threonine protein phosphatase 2A 55 kDa regulatory subunit B beta isoform-like [K04354]
  104798709: serine/threonine protein phosphatase 2A 55 kDa regulatory subunit B beta isoform-like isoform X1 [K04354]
  104812210: serine/threonine protein phosphatase 2A 55 kDa regulatory subunit B beta isoform isoform X1 [K04354]
  104813945: serine/threonine protein phosphatase 2A 55 kDa regulatory subunit B beta isoform isoform X1 [K04354]
  104817931: serine/threonine protein phosphatase 2A 55 kDa regulatory subunit B beta isoform-like isoform X1 [K04354]
  104801146: serine/threonine protein phosphatase 2A regulatory subunit B''alpha isoform X1 [K11583]
  104805784: probable serine/threonine protein phosphatase 2A regulatory subunit B''delta isoform X1 [K11583]
  104801728: serine/threonine protein phosphatase 2A regulatory subunit B''beta-like [K11583]
  104802847: serine/threonine protein phosphatase 2A regulatory subunit B''beta [K11583]
  104821241: probable serine/threonine protein phosphatase 2A regulatory subunit B''delta [K11583]
  104818847: probable serine/threonine-protein phosphatase 2A regulatory subunit B'' subunit TON2 [K11583]
  104807730: serine/threonine protein phosphatase 2A 57 kDa regulatory subunit B' theta isoform-like [K11584]
  104809975: serine/threonine protein phosphatase 2A 57 kDa regulatory subunit B' epsilon isoform isoform X1 [K11584]
  104809018: serine/threonine protein phosphatase 2A 57 kDa regulatory subunit B' iota isoform-like [K11584]
  104826920: serine/threonine protein phosphatase 2A 57 kDa regulatory subunit B' beta isoform [K11584]
  104812226: serine/threonine protein phosphatase 2A 57 kDa regulatory subunit B' theta isoform-like [K11584]
  104816360: serine/threonine protein phosphatase 2A 57 kDa regulatory subunit B' beta isoform [K11584]
  104820217: serine/threonine protein phosphatase 2A 59 kDa regulatory subunit B' gamma isoform-like [K11584]
  104815041: serine/threonine protein phosphatase 2A 57 kDa regulatory subunit B' iota isoform [K11584]
  104821755: serine/threonine protein phosphatase 2A 59 kDa regulatory subunit B' zeta isoform-like [K11584]
  104824020: serine/threonine protein phosphatase 2A 55 kDa regulatory subunit B' delta isoform [K11584]
  104824023: serine/threonine protein phosphatase 2A 59 kDa regulatory subunit B' eta isoform [K11584]
  104825528: serine/threonine protein phosphatase 2A 57 kDa regulatory subunit B' theta isoform-like [K11584]
  104803321: HBS1-like protein isoform X1 [K14416]
  104814967: HBS1-like protein isoform X1 [K14416]
  104821795: protein PELOTA 1 [K06965]

## Related pathways
  Nucleocytoplasmic transport; RNA degradation; Spliceosome
